# Peptidoglycan biosynthesis - Nocardioides coralli
KEGG pathway ncq00550
Organism: Nocardioides coralli (Prokaryotes > Bacteria > Actinomycetota > Nocardioides)
Genes are placed on KEGG's reference pathway by orthology. The organism may not use every step.
Class: Metabolism > Glycan biosynthesis and metabolism

Peptidoglycan is a macromolecule made of long aminosugar strands cross-linked by short peptides. It forms the cell wall in bacteria surrounding the cytoplasmic membrane. The glycan strands are typically comprised of repeating N-acetylglucosamine (GlcNAc) and N-acetylmuramic acid (MurNAc) disaccharides. Each MurNAc is linked to a peptide of three to five amino acid residues. Disaccharide subunits are first assembled on the cytoplasmic side of the bacterial membrane on a polyisoprenoid anchor (lipid I and II). Polymerization of disaccharide subunits by transglycosylases and cross-linking of glycan strands by transpeptidases occur on the other side of the membrane. Bacterial cell wall biosynthesis inhibitors form a major class of antibiotics.

## Reactions
* UDP-N-acetyl-alpha-D-glucosamine => UDP-N-acetyl-3-(1-carboxyvinyl)-D-glucosamine. Phosphoenolpyruvate + UDP-N-acetyl-alpha-D-glucosamine <=> UDP-N-acetyl-3-(1-carboxyvinyl)-D-glucosamine + Orthophosphate (R00660, EC 2.5.1.7). Catalysed by UDP-N-acetylglucosamine 1-carboxyvinyltransferase: K6T13_09180.
* UDP-N-acetyl-3-(1-carboxyvinyl)-D-glucosamine => UDP-N-acetylmuramate. UDP-N-acetylmuramate + NAD+ <=> UDP-N-acetyl-3-(1-carboxyvinyl)-D-glucosamine + NADH + H+ (R03191, EC 1.3.1.98). Catalysed by UDP-N-acetylmuramate dehydrogenase: K6T13_02175.
* UDP-N-acetylmuramate => UDP-N-acetylmuramoyl-L-alanine. ATP + UDP-N-acetylmuramate + L-Alanine <=> ADP + Orthophosphate + UDP-N-acetylmuramoyl-L-alanine (R03193, EC 6.3.2.8). Catalysed by UDP-N-acetylmuramate--alanine ligase: murC (K6T13_10650).
* UDP-N-acetylmuramoyl-L-alanine => UDP-N-acetylmuramoyl-L-alanyl-D-glutamate. ATP + UDP-N-acetylmuramoyl-L-alanine + D-Glutamate <=> ADP + Orthophosphate + UDP-N-acetylmuramoyl-L-alanyl-D-glutamate (R02783, EC 6.3.2.9). Catalysed by UDP-N-acetylmuramoylalanine--D-glutamate ligase: murD (K6T13_10665).
* UDP-N-acetylmuramoyl-L-alanyl-gamma-D-glutamyl-L-lysine + D-Alanyl-D-alanine => UDPMurNAc(oyl-L-Ala-D-gamma-Glu-L-Lys-D-Ala-D-Ala). ATP + UDP-N-acetylmuramoyl-L-alanyl-gamma-D-glutamyl-L-lysine + D-Alanyl-D-alanine <=> ADP + Orthophosphate + UDPMurNAc(oyl-L-Ala-D-gamma-Glu-L-Lys-D-Ala-D-Ala) (R04573, EC 6.3.2.10). Catalysed by UDP-N-acetylmuramoyl-tripeptide--D-alanyl-D-alanine ligase: K6T13_10675.
* UDPMurNAc(oyl-L-Ala-D-gamma-Glu-L-Lys-D-Ala-D-Ala) + di-trans,poly-cis-Undecaprenyl phosphate => MurAc(oyl-L-Ala-D-gamma-Glu-L-Lys-D-Ala-D-Ala)-diphospho-undecaprenol. UDPMurNAc(oyl-L-Ala-D-gamma-Glu-L-Lys-D-Ala-D-Ala) + di-trans,poly-cis-Undecaprenyl phosphate <=> UMP + MurAc(oyl-L-Ala-D-gamma-Glu-L-Lys-D-Ala-D-Ala)-diphospho-undecaprenol (R05629, EC 2.7.8.13). Catalysed by phospho-N-acetylmuramoyl-pentapeptide-transferase: mraY (K6T13_10670).
* MurAc(oyl-L-Ala-D-gamma-Glu-L-Lys-D-Ala-D-Ala)-diphospho-undecaprenol => Undecaprenyl-diphospho-N-acetylmuramoyl-(N-acetylglucosamine)-L-alanyl-gamma-D-glutamyl-L-lysyl-D-alanyl-D-alanine. MurAc(oyl-L-Ala-D-gamma-Glu-L-Lys-D-Ala-D-Ala)-diphospho-undecaprenol + UDP-N-acetyl-alpha-D-glucosamine <=> Undecaprenyl-diphospho-N-acetylmuramoyl-(N-acetylglucosamine)-L-alanyl-gamma-D-glutamyl-L-lysyl-D-alanyl-D-alanine + UDP (R05662, EC 2.4.1.227). Catalysed by UDP-N-acetylglucosamine--N-acetylmuramyl-(pentapeptide) pyrophosphoryl-undecaprenol N-acetylglucosamine transferase: murG (K6T13_10655).
* UDP-N-acetylmuramoyl-L-alanyl-D-glutamate => UDP-N-acetylmuramoyl-L-alanyl-gamma-D-glutamyl-meso-2,6-diaminopimelate. ATP + UDP-N-acetylmuramoyl-L-alanyl-D-glutamate + meso-2,6-Diaminoheptanedioate <=> ADP + Orthophosphate + UDP-N-acetylmuramoyl-L-alanyl-gamma-D-glutamyl-meso-2,6-diaminopimelate (R02788, EC 6.3.2.13). Catalysed by UDP-N-acetylmuramoyl-L-alanyl-D-glutamate--2,6-diaminopimelate ligase: K6T13_10680.
* UDP-N-acetylmuramoyl-L-alanyl-gamma-D-glutamyl-meso-2,6-diaminopimelate + D-Alanyl-D-alanine => UDP-N-acetylmuramoyl-L-alanyl-D-glutamyl-6-carboxy-L-lysyl-D-alanyl-D-alanine. ATP + UDP-N-acetylmuramoyl-L-alanyl-gamma-D-glutamyl-meso-2,6-diaminopimelate + D-Alanyl-D-alanine <=> ADP + Orthophosphate + UDP-N-acetylmuramoyl-L-alanyl-D-glutamyl-6-carboxy-L-lysyl-D-alanyl-D-alanine (R04617, EC 6.3.2.10). Catalysed by UDP-N-acetylmuramoyl-tripeptide--D-alanyl-D-alanine ligase: K6T13_10675.
* UDP-N-acetylmuramoyl-L-alanyl-D-glutamyl-6-carboxy-L-lysyl-D-alanyl-D-alanine + di-trans,poly-cis-Undecaprenyl phosphate => Undecaprenyl-diphospho-N-acetylmuramoyl-L-alanyl-D-glutamyl-meso-2,6-diaminopimeloyl-D-alanyl-D-alanine. UDP-N-acetylmuramoyl-L-alanyl-D-glutamyl-6-carboxy-L-lysyl-D-alanyl-D-alanine + di-trans,poly-cis-Undecaprenyl phosphate <=> UMP + Undecaprenyl-diphospho-N-acetylmuramoyl-L-alanyl-D-glutamyl-meso-2,6-diaminopimeloyl-D-alanyl-D-alanine (R05630, EC 2.7.8.13). Catalysed by phospho-N-acetylmuramoyl-pentapeptide-transferase: mraY.
* Undecaprenyl-diphospho-N-acetylmuramoyl-L-alanyl-D-glutamyl-meso-2,6-diaminopimeloyl-D-alanyl-D-alanine => Undecaprenyl-diphospho-N-acetylmuramoyl-(N-acetylglucosamine)-L-alanyl-D-glutamyl-meso-2,6-diaminopimeloyl-D-alanyl-D-alanine. Undecaprenyl-diphospho-N-acetylmuramoyl-L-alanyl-D-glutamyl-meso-2,6-diaminopimeloyl-D-alanyl-D-alanine + UDP-N-acetyl-alpha-D-glucosamine <=> Undecaprenyl-diphospho-N-acetylmuramoyl-(N-acetylglucosamine)-L-alanyl-D-glutamyl-meso-2,6-diaminopimeloyl-D-alanyl-D-alanine + UDP (R05032, EC 2.4.1.227). Catalysed by UDP-N-acetylglucosamine--N-acetylmuramyl-(pentapeptide) pyrophosphoryl-undecaprenol N-acetylglucosamine transferase: murG.
* UDP-N-acetyl-3-(1-carboxyvinyl)-D-glucosamine => UDP-N-acetylmuramate. UDP-N-acetylmuramate + NADP+ <=> UDP-N-acetyl-3-(1-carboxyvinyl)-D-glucosamine + NADPH + H+ (R03192, EC 1.3.1.98). Catalysed by UDP-N-acetylmuramate dehydrogenase: K6T13_02175.
* D-Alanine <=> D-Alanyl-D-alanine. ATP + 2 D-Alanine <=> ADP + Orthophosphate + D-Alanyl-D-alanine (R01150, EC 6.3.2.4). Catalysed by D-alanine-D-alanine ligase: K6T13_11850.
* trans,trans-Farnesyl diphosphate => di-trans,poly-cis-Undecaprenyl diphosphate. trans,trans-Farnesyl diphosphate + 8 Isopentenyl diphosphate <=> di-trans,poly-cis-Undecaprenyl diphosphate + 8 Diphosphate (R06447, EC 2.5.1.31). Catalysed by undecaprenyl diphosphate synthase: K6T13_06350.
* di-trans,poly-cis-Undecaprenyl diphosphate => di-trans,poly-cis-Undecaprenyl phosphate. di-trans,poly-cis-Undecaprenyl diphosphate + H2O <=> di-trans,poly-cis-Undecaprenyl phosphate + Orthophosphate (R05627, EC 3.6.1.27). Catalysed by undecaprenyl-diphosphatase: K6T13_08950.

## Other genes on the map
* K6T13_00140: FtsW/RodA/SpoVE family cell cycle protein [K03588; EC 2.4.99.28]
* ftsW (K6T13_10660): putative lipid II flippase FtsW [K03588; EC 2.4.99.28]
* rodA (K6T13_12380): rod shape-determining protein RodA [K05837; EC 2.4.99.28]
* mrdA (K6T13_12385): penicillin-binding protein 2 [K05515; EC 3.4.16.4]
* K6T13_10685: penicillin-binding protein 2 [K03587; EC 3.4.16.4]
* K6T13_00135: penicillin-binding protein 2 [K05364]
* dacB (K6T13_01450): D-alanyl-D-alanine carboxypeptidase/D-alanyl-D-alanine-endopeptidase [K07259; EC 3.4.16.4, 3.4.21.-]
